L-valine degradation in Arachis duranensis

Class: Amino-acid degradation. Proteins placed by automatic annotation (unreviewed entries).

Member: 3-hydroxyisobutyrate dehydrogenase (EC 1.1.1.31). Genes: LOC107483242 (A0A6P4D0A9)
  3-hydroxy-2-methylpropanoate + NAD(+) = 2-methyl-3-oxopropanoate + NADH + H(+) [RHEA:17681]
